Amino acid metabolism > biosynthesis > shikimate family > tryptophan > anthranilate phosphoribosyltransferase
Digitaria exilis, MapMan bin assignment (PLAZA 5.0)

Identifier: 4.1.5.3.2
Parent bin: Amino acid metabolism > biosynthesis > shikimate family > tryptophan

Genes assigned to this bin (2):
- Dexi9A01G0048510
- Dexi9B01G0047930
